L-valine biosynthesis in Helicobacter magdeburgensis

Class: Amino-acid biosynthesis. Proteins placed by automatic annotation (unreviewed entries).

Sub-pathway: L-valine from pyruvate
Step 1 of 4: acetolactate synthase (EC 2.2.1.6). Genes: LS74_005895 (A0A4U8SYZ2), ilvN (LS74_005900, A0A4U8SZ31)
  2 pyruvate + H(+) = (2S)-2-acetolactate + CO2 [RHEA:25249]
Step 2 of 4: ketol-acid reductoisomerase (NADP(+)) (EC 1.1.1.86); ketol-acid reductoisomerase [NAD(P)(+)] (EC 1.1.1.383). Genes: ilvC (LS74_003010, A0A4U8T161)
  (2R)-2,3-dihydroxy-3-methylbutanoate + NADP(+) = (2S)-2-acetolactate + NADPH + H(+) [RHEA:22068]
  (2R,3R)-2,3-dihydroxy-3-methylpentanoate + NADP(+) = (S)-2-ethyl-2-hydroxy-3-oxobutanoate + NADPH + H(+) [RHEA:13493]
Step 3 of 4: dihydroxy-acid dehydratase (EC 4.2.1.9). Genes: ilvD (LS74_004465, A0A4U8SZT1)
  (2R,3R)-2,3-dihydroxy-3-methylpentanoate = (S)-3-methyl-2-oxopentanoate + H2O [RHEA:27694]
  (2R)-2,3-dihydroxy-3-methylbutanoate = 3-methyl-2-oxobutanoate + H2O [RHEA:24809]
Step 4 of 4: branched-chain-amino-acid transaminase (EC 2.6.1.42). Genes: ilvE (LS74_003865, A0A4U8T2S8)
  L-valine + 2-oxoglutarate = 3-methyl-2-oxobutanoate + L-glutamate [RHEA:24813]
  L-leucine + 2-oxoglutarate = 4-methyl-2-oxopentanoate + L-glutamate [RHEA:18321]
  L-isoleucine + 2-oxoglutarate = (S)-3-methyl-2-oxopentanoate + L-glutamate [RHEA:24801]
